# RNA processing > organelle machinery > post-transcriptional gene expression regulation > plastidial RNA processing factor (SVR7)

Organism: Lolium perenne
Source: MapMan bin assignment (PLAZA 5.0)

Genes assigned to this bin (1):
- V3.Lp_chr4_0G29710

Identifier: 16.11.5.9
Parent bin: RNA processing > organelle machinery > post-transcriptional gene expression regulation
